Selenocysteinyl-tRNA(Sec) biosynthesis in Corynebacterium argentoratense DSM 44202

Class: Aminoacyl-tRNA biosynthesis. Proteins placed by automatic annotation (unreviewed entries).

Sub-pathway: L-seryl-tRNA(Sec) from L-serine and tRNA(Sec)
Step 1 of 1: serine--tRNA ligase (EC 6.1.1.11). Genes: serS (CARG_09285, U3GYT0)
  tRNA(Ser) + L-serine + ATP = L-seryl-tRNA(Ser) + AMP + diphosphate + H(+) [RHEA:12292]
  tRNA(Sec) + L-serine + ATP = L-seryl-tRNA(Sec) + AMP + diphosphate + H(+) [RHEA:42580]
